Menaquinone biosynthesis in Pseudidiomarina homiensis

Class: Quinol/quinone metabolism. Proteins placed by automatic annotation (unreviewed entries).

Sub-pathway: menaquinol from 1,4-dihydroxy-2-naphthoate
Step 2 of 2: demethylmenaquinone methyltransferase (EC 2.1.1.163); 2-methoxy-6-polyprenyl-1,4-benzoquinol methylase (EC 2.1.1.201). Genes: ubiE (CWI70_10305, A0A432XXS5)
  a 2-demethylmenaquinol + S-adenosyl-L-methionine = a menaquinol + S-adenosyl-L-homocysteine + H(+) [RHEA:42640]
  a 2-methoxy-6-(all-trans-polyprenyl)benzene-1,4-diol + S-adenosyl-L-methionine = a 5-methoxy-2-methyl-3-(all-trans-polyprenyl)benzene-1,4-diol + S-adenosyl-L-homocysteine + H(+) [RHEA:28286]
